Photosynthesis - antenna proteins - Solanum pennellii
KEGG pathway spen00196
Organism: Solanum pennellii (Eukaryotes > Plants > Eudicots > Nightshade family)
Genes are placed on KEGG's reference pathway by orthology. The organism may not use every step.
Class: Metabolism > Energy metabolism

The chlorophyll-binding subunits of photosystems I and II are internal antenna light-harvesting proteins of oxygenic photosynthesis. The antenna proteins that exist in phycobilisomes in cyanobacteria and light-harvesting chlorophyll protein complexes in green plants act as peripheral antenna systems, enabling more efficient absorption of light energy.

[Genes]
107020333: chlorophyll a-b binding protein 6A, chloroplastic [K08907]
107020542: chlorophyll a-b binding protein 6A, chloroplastic-like [K08907]
107002209: chlorophyll a-b binding protein 7, chloroplastic [K08908]
107007462: photosystem I chlorophyll a/b-binding protein 6, chloroplastic [K08908]
107002211: chlorophyll a-b binding protein 8, chloroplastic [K08909]
107007169: chlorophyll a-b binding protein 8, chloroplastic-like [K08909]
107014513: chlorophyll a-b binding protein 4, chloroplastic [K08910]
107023141: chlorophyll a-b binding protein 4, chloroplastic-like [K08910]
107025861: photosystem I chlorophyll a/b-binding protein 5, chloroplastic [K08911]
107010042: light-harvesting complex I LH35 proteins-like [K08912]
107010306: chlorophyll a-b binding protein 1B, chloroplastic [K08912]
107010817: chlorophyll a-b binding protein 1B, chloroplastic-like [K08912]
107014212: uncharacterized protein LOC107014212 [K08912]
107014422: chlorophyll a-b binding protein 3B, chloroplastic [K08912]
107028510: chlorophyll a-b binding protein 3C, chloroplastic-like [K08912]
107007289: chlorophyll a-b binding protein 5, chloroplastic [K08913]
107025923: chlorophyll a-b binding protein 4, chloroplastic [K08913]
107007118: chlorophyll a-b binding protein 13, chloroplastic [K08914]
107025780: chlorophyll a-b binding protein 13, chloroplastic [K08914]
107031083: chlorophyll a-b binding protein CP29.1, chloroplastic [K08915]
107023145: chlorophyll a-b binding protein CP26, chloroplastic [K08916]
107026607: chlorophyll a-b binding protein CP24 10A, chloroplastic [K08917]
107026609: chlorophyll a-b binding protein CP24 10B, chloroplastic [K08917]
107017745: chlorophyll a-b binding protein 7, chloroplastic [K14172]

[Related pathways]
Photosynthesis
